L-kynurenine degradation in Galbula dea

Class: Amino-acid degradation. Proteins placed by automatic annotation (unreviewed entries).

Sub-pathway: kynurenate from L-kynurenine
Step 1 of 2: kynurenine--oxoglutarate transaminase (EC 2.6.1.7); cysteine-S-conjugate beta-lyase (EC 4.4.1.13); kynurenine--glyoxylate transaminase (EC 2.6.1.63). Genes: Kyat3 (GALDEA_R03509, A0A7K9SIT1)
  L-kynurenine + 2-oxoglutarate = kynurenate + L-glutamate + H2O [RHEA:65560]
  an S-substituted L-cysteine + H2O = a thiol + pyruvate + NH4(+) [RHEA:18121]
  L-kynurenine + glyoxylate = kynurenate + glycine + H2O [RHEA:65896]
  3-hydroxy-L-kynurenine + glyoxylate = xanthurenate + glycine + H2O [RHEA:65900]
